Threonine and Lysine Metabolism in Nocardioides terrae CGMCC 1 7056
Subsystem of EMBL GEMs Nocardioides terrae CGMCC 1 7056, a genome-scale metabolic model of Nocardioides terrae CGMCC 1 7056. It holds 13 reactions and 18 genes.
The model file names no subsystems; reactions are grouped by the subsystem or pathway that their identifiers have in BiGG, VMH, KEGG or MetaCyc, so a group may be only a fragment of its pathway.

1. Aspartate kinase (ASPK), EC 2.7.2.4
   L-Aspartate + ATP <=> 4-Phospho-L-aspartate + ADP  (cytosol)
   Genes: WP_091121768.1

2. Aspartate-semialdehyde dehydrogenase (ASAD), EC 1.2.1.11
   L-Aspartate 4-semialdehyde + NADP+ + Phosphate <=> 4-Phospho-L-aspartate + H+ + NADPH  (cytosol)
   Genes: WP_091121770.1

3. L-allo-threonine dehydrogenase (ATHRDHr), EC 1.1.1.381
   L-Allo-threonine + NADP+ <=> L-2-Amino-3-oxobutanoate + H+ + NADPH  (cytosol)
   Genes: WP_091120762.1

4. Homoserine dehydrogenase (NADPH) (HSDy), EC 1.1.1.3
   L-Homoserine + NADP+ <=> L-Aspartate 4-semialdehyde + H+ + NADPH  (cytosol)
   Genes: WP_091119123.1

5. Dihydrodipicolinate synthase (DHDPS)
   L-Aspartate 4-semialdehyde + Pyruvate => 2,3-Dihydrodipicolinate + H+ + 2 H2O  (cytosol)
   Genes: WP_091123757.1

6. Dihydrodipicolinate reductase (NADPH) (DHDPRy), EC 1.3.1.26
   2,3-Dihydrodipicolinate + H+ + NADPH => NADP+ + 2,3,4,5-Tetrahydrodipicolinate  (cytosol)
   Genes: WP_091121572.1

7. Tetrahydrodipicolinate succinylase (THDPS), EC 2.3.1.117
   H2O + Succinyl-CoA + 2,3,4,5-Tetrahydrodipicolinate => CoA + N-Succinyl-2-L-amino-6-oxoheptanedioate  (cytosol)
   Genes: WP_091119632.1 or WP_091122799.1

8. Succinyldiaminopimelate transaminase (SDPTA), EC 2.6.1.17
   2-Oxoglutarate + N-Succinyl-LL-2,6-diaminoheptanedioate <=> L-Glutamate + N-Succinyl-2-L-amino-6-oxoheptanedioate  (cytosol)
   Genes: WP_091119992.1 or WP_091120402.1

9. Homoserine kinase (HSK), EC 2.7.1.39
   ATP + L-Homoserine => ADP + H+ + O-Phospho-L-homoserine  (cytosol)
   Genes: WP_091119119.1

10. Threonine synthase (THRS), EC 4.2.3.1
   H2O + O-Phospho-L-homoserine => Phosphate + L-Threonine  (cytosol)
   Genes: WP_091119121.1 or WP_091125943.1

11. Succinyl-diaminopimelate desuccinylase (SDPDS), EC 3.5.1.18
   H2O + N-Succinyl-LL-2,6-diaminoheptanedioate => LL-2,6-Diaminoheptanedioate + Succinate  (cytosol)
   Genes: WP_091119610.1 or WP_091120434.1 or WP_091126281.1

12. Diaminopimelate epimerase (DAPE), EC 5.1.1.7
   LL-2,6-Diaminoheptanedioate <=> Meso-2,6-Diaminoheptanedioate  (cytosol)
   Genes: WP_091122488.1

13. Diaminopimelate decarboxylase (DAPDC), EC 4.1.1.20
   Meso-2,6-Diaminoheptanedioate + H+ => CO2 + L-Lysine  (cytosol)
   Genes: WP_091119125.1

Genes: WP_091121770.1, WP_091121768.1, WP_091120762.1, WP_091119125.1, WP_091122488.1, WP_091121572.1, WP_091123757.1, WP_091119123.1, WP_091119119.1, WP_091119610.1, WP_091120434.1, WP_091126281.1, WP_091119992.1, WP_091120402.1, WP_091119632.1, WP_091122799.1, WP_091119121.1, WP_091125943.1